D-ribose degradation in Mycolicibacterium parafortuitum

Class: Carbohydrate metabolism. Proteins placed by automatic annotation (unreviewed entries).

Sub-pathway: D-ribose 5-phosphate from beta-D-ribopyranose
Step 2 of 2: ribokinase (EC 2.7.1.15). Genes: rbsK (MPP7335_04768, A0A375YPL8)
  D-ribose + ATP = D-ribose 5-phosphate + ADP + H(+) [RHEA:13697]
